A KEGG organism pathway
Organism: Paraburkholderia tropica (Prokaryotes > Bacteria > Betaproteobacteria > Paraburkholderia)
Genes are placed on KEGG's reference pathway by orthology. The organism may not use every step.
Only part of this genome's gene assignments is listed here.

## Genes
  G5S35_06185: peptidyl-prolyl cis-trans isomerase [K03767; EC 5.2.1.8]

This pathway is Viral life cycle - HIV-1 - Paraburkholderia tropica.
KEGG pathway ptro03250
Class: Genetic Information Processing > Information processing in viruses
